Pathway: Nucleotide excision repair - Sinorhizobium meliloti GR4
KEGG pathway smeg03420
Organism: Sinorhizobium meliloti GR4 (Prokaryotes > Bacteria > Alphaproteobacteria > Sinorhizobium)
Projected from a reference pathway through KEGG orthologs, so not all of it need apply to this organism.
Class: Genetic Information Processing > Replication and repair

Genes
- C770_GR4Chr1692: transcription-repair coupling factor (mfd) [K03723; EC 5.6.2.4]
- C770_GR4Chr1580: excinuclease ABC, A subunit [K03701]
- C770_GR4Chr1955: excinuclease ABC, B subunit [K03702]
- C770_GR4Chr1181: excinuclease ABC, C subunit [K03703]
- C770_GR4Chr2199: Superfamily I DNA and RNA helicase [K03657; EC 5.6.2.4]
- C770_GR4pC0051: Superfamily I DNA and RNA helicase [K03657; EC 5.6.2.4]
- C770_GR4Chr0178: DNA polymerase I [K02335; EC 2.7.7.7]
- C770_GR4Chr2220: DNA ligase, NAD-dependent [K01972; EC 6.5.1.2]
